MapMan bin: External stimuli response > pathogen > effector-triggered immunity (ETI) network > immunity suppressor protein (SOBER/TIPSY)
Species: Glycine max
Database: MapMan bin assignment (PLAZA 5.0)
Identifier: 26.9.2.6
Parent bin: External stimuli response > pathogen > effector-triggered immunity (ETI) network

Genes assigned to this bin (2):
- Glyma.07G264900
- LOC100818152 (acyl-protein thioesterase 1-like)
